Purine metabolism - Actinomyces oris
KEGG pathway aos00230
Organism: Actinomyces oris (Prokaryotes > Bacteria > Actinomycetota > Actinomyces)
Genes are placed on KEGG's reference pathway by orthology. The organism may not use every step.
Class: Metabolism > Nucleotide metabolism

## De novo purine biosynthesis, PRPP + glutamine => IMP (module M00048, complete in this genome)
1) 5-Phospho-alpha-D-ribose 1-diphosphate + L-Glutamine => 5-Phosphoribosylamine. 5-Phosphoribosylamine + Diphosphate + L-Glutamate <=> L-Glutamine + 5-Phospho-alpha-D-ribose 1-diphosphate + H2O (R01072, EC 2.4.2.14). Catalysed by amidophosphoribosyltransferase: AXE84_03055.
2) 5-Phosphoribosylamine => 5'-Phosphoribosylglycinamide. ATP + 5-Phosphoribosylamine + Glycine <=> ADP + Orthophosphate + 5'-Phosphoribosylglycinamide (R04144, EC 6.3.4.13). Catalysed by phosphoribosylamine---glycine ligase: AXE84_03180.
3) 5'-Phosphoribosylglycinamide => 5'-Phosphoribosyl-N-formylglycinamide. Formate + ATP + 5'-Phosphoribosylglycinamide <=> ADP + Orthophosphate + 5'-Phosphoribosyl-N-formylglycinamide (R06974, EC 6.3.1.21). Catalysed by phosphoribosylglycinamide formyltransferase 2: AXE84_11305.
4) 5'-Phosphoribosyl-N-formylglycinamide => 2-(Formamido)-N1-(5'-phosphoribosyl)acetamidine. ATP + 5'-Phosphoribosyl-N-formylglycinamide + L-Glutamine + H2O <=> ADP + Orthophosphate + 2-(Formamido)-N1-(5'-phosphoribosyl)acetamidine + L-Glutamate (R04463, EC 6.3.5.3). Catalysed by phosphoribosylformylglycinamidine synthase subunit PurS: AXE84_03160; phosphoribosylformylglycinamidine synthase subunit PurQ / glutaminase: AXE84_03155; phosphoribosylformylglycinamidine synthase subunit PurL: AXE84_03140.
5) 2-(Formamido)-N1-(5'-phosphoribosyl)acetamidine => Aminoimidazole ribotide. ATP + 2-(Formamido)-N1-(5'-phosphoribosyl)acetamidine <=> ADP + Orthophosphate + Aminoimidazole ribotide (R04208, EC 6.3.3.1). Catalysed by phosphoribosylformylglycinamidine cyclo-ligase: AXE84_03050.
6) Aminoimidazole ribotide => 5-Carboxyamino-1-(5-phospho-D-ribosyl)imidazole. ATP + Aminoimidazole ribotide + HCO3- <=> ADP + Orthophosphate + 5-Carboxyamino-1-(5-phospho-D-ribosyl)imidazole (R07404, EC 6.3.4.18). Catalysed by 5-(carboxyamino)imidazole ribonucleotide synthase: AXE84_07620.
7) 5-Carboxyamino-1-(5-phospho-D-ribosyl)imidazole <=> 1-(5-Phospho-D-ribosyl)-5-amino-4-imidazolecarboxylate (R07405, EC 5.4.99.18). Catalysed by 5-(carboxyamino)imidazole ribonucleotide mutase: AXE84_07625.
8) 1-(5-Phospho-D-ribosyl)-5-amino-4-imidazolecarboxylate <=> 1-(5'-Phosphoribosyl)-5-amino-4-(N-succinocarboxamide)-imidazole. ATP + 1-(5-Phospho-D-ribosyl)-5-amino-4-imidazolecarboxylate + L-Aspartate <=> ADP + Orthophosphate + 1-(5'-Phosphoribosyl)-5-amino-4-(N-succinocarboxamide)-imidazole (R04591, EC 6.3.2.6). Catalysed by phosphoribosylaminoimidazole-succinocarboxamide synthase: AXE84_03175.
9) 1-(5'-Phosphoribosyl)-5-amino-4-(N-succinocarboxamide)-imidazole <=> 1-(5'-Phosphoribosyl)-5-amino-4-imidazolecarboxamide. 1-(5'-Phosphoribosyl)-5-amino-4-(N-succinocarboxamide)-imidazole <=> Fumarate + 1-(5'-Phosphoribosyl)-5-amino-4-imidazolecarboxamide (R04559, EC 4.3.2.2). Catalysed by adenylosuccinate lyase: AXE84_04435.
10) 1-(5'-Phosphoribosyl)-5-amino-4-imidazolecarboxamide => 1-(5'-Phosphoribosyl)-5-formamido-4-imidazolecarboxamide. 10-Formyltetrahydrofolate + 1-(5'-Phosphoribosyl)-5-amino-4-imidazolecarboxamide <=> Tetrahydrofolate + 1-(5'-Phosphoribosyl)-5-formamido-4-imidazolecarboxamide (R04560, EC 2.1.2.3). Catalysed by phosphoribosylaminoimidazolecarboxamide formyltransferase / IMP cyclohydrolase: purH (AXE84_08480).
11) 1-(5'-Phosphoribosyl)-5-formamido-4-imidazolecarboxamide <=> IMP. IMP + H2O <=> 1-(5'-Phosphoribosyl)-5-formamido-4-imidazolecarboxamide (R01127, EC 3.5.4.10). Catalysed by phosphoribosylaminoimidazolecarboxamide formyltransferase / IMP cyclohydrolase: purH.

## Guanine ribonucleotide biosynthesis, IMP => GDP,GTP (module M00050, complete in this genome)
1) IMP => Xanthosine 5'-phosphate. IMP + NAD+ + H2O <=> Xanthosine 5'-phosphate + NADH + H+ (R01130, EC 1.1.1.205). Catalysed by IMP dehydrogenase: AXE84_01820, AXE84_01830.
2) Xanthosine 5'-phosphate => GMP. ATP + Xanthosine 5'-phosphate + Ammonia <=> AMP + Diphosphate + GMP (R01230, EC 6.3.5.2). Catalysed by GMP synthase (glutamine-hydrolysing): guaA (AXE84_01615), AXE84_04105, AXE84_04125, AXE84_06080. Alternatively: ATP + Xanthosine 5'-phosphate + L-Glutamine + H2O <=> AMP + Diphosphate + GMP + L-Glutamate (R01231, EC 6.3.5.2). Catalysed by GMP synthase (glutamine-hydrolysing): guaA, AXE84_04105, AXE84_04125, AXE84_06080.
3) GMP <=> GDP. ATP + GMP <=> ADP + GDP (R00332, EC 2.7.4.8). Catalysed by guanylate kinase: AXE84_10875.
4) GDP <=> GTP. ATP + GDP <=> ADP + GTP (R00330, EC 2.7.4.6). Catalysed by nucleoside-diphosphate kinase: AXE84_09145.

## Adenine ribonucleotide biosynthesis, IMP => ADP,ATP (module M00049, complete in this genome)
1) IMP => N6-(1,2-Dicarboxyethyl)-AMP. GTP + IMP + L-Aspartate <=> GDP + Orthophosphate + N6-(1,2-Dicarboxyethyl)-AMP (R01135, EC 6.3.4.4). Catalysed by adenylosuccinate synthase: AXE84_03250.
2) N6-(1,2-Dicarboxyethyl)-AMP => AMP. N6-(1,2-Dicarboxyethyl)-AMP <=> Fumarate + AMP (R01083, EC 4.3.2.2). Catalysed by adenylosuccinate lyase: AXE84_04435.
3) AMP <=> ADP. ATP + AMP <=> 2 ADP (R00127, EC 2.7.4.3). Catalysed by adenylate kinase: AXE84_02040.
4) ADP <=> ATP. ATP + NDP <=> ADP + Nucleoside triphosphate (R00331, EC 2.7.4.6). Catalysed by nucleoside-diphosphate kinase: AXE84_09145.

## Deoxyribonucleotide biosynthesis, ADP/GDP/CDP/UDP => dATP/dGTP/dCTP/dUTP (module M00053, complete in this genome)
1) ADP => dADP. dADP + Thioredoxin disulfide + H2O <=> Thioredoxin + ADP (R02017, EC 1.17.4.1). Catalysed by ribonucleoside-diphosphate reductase alpha chain: AXE84_04760; ribonucleoside-diphosphate reductase beta chain: AXE84_04715.
2) dADP <=> dATP. ATP + dADP <=> ADP + dATP (R01137, EC 2.7.4.6). Catalysed by nucleoside-diphosphate kinase: AXE84_09145.
3) New starting compound: GDP => dGDP. dGDP + Thioredoxin disulfide + H2O <=> GDP + Thioredoxin (R02019, EC 1.17.4.1). Catalysed by ribonucleoside-diphosphate reductase alpha chain: AXE84_04760; ribonucleoside-diphosphate reductase beta chain: AXE84_04715.
4) dGDP <=> dGTP. ATP + dGDP <=> ADP + dGTP (R01857, EC 2.7.4.6). Catalysed by nucleoside-diphosphate kinase: AXE84_09145.
5) New starting compound: CDP => dCDP. dCDP + Thioredoxin disulfide + H2O <=> Thioredoxin + CDP (R02024, EC 1.17.4.1). Catalysed by ribonucleoside-diphosphate reductase alpha chain: AXE84_04760; ribonucleoside-diphosphate reductase beta chain: AXE84_04715.
6) dCDP => dCTP. ATP + dCDP <=> ADP + dCTP (R02326, EC 2.7.4.6). Catalysed by nucleoside-diphosphate kinase: AXE84_09145.
7) New starting compound: UDP => dUDP. dUDP + Thioredoxin disulfide + H2O <=> Thioredoxin + UDP (R02018, EC 1.17.4.1). Catalysed by ribonucleoside-diphosphate reductase alpha chain: AXE84_04760; ribonucleoside-diphosphate reductase beta chain: AXE84_04715.
8) dUDP => dUTP. ATP + dUDP <=> ADP + dUTP (R02331, EC 2.7.4.6). Catalysed by nucleoside-diphosphate kinase: AXE84_09145.

## Adenine ribonucleotide degradation, AMP => Urate (module M00958, partly present)
1) AMP => IMP. Reaction R00181. No gene is listed for this step.
2) IMP => Inosine. IMP + H2O <=> Inosine + Orthophosphate (R01126, EC 3.1.3.5). Catalysed by 5'-nucleotidase: AXE84_03095.
3) From the substrate of step 1: AMP => Adenosine. AMP + H2O <=> Adenosine + Orthophosphate (R00183, EC 3.1.3.5). Catalysed by 5'-nucleotidase: AXE84_03095.
4) Adenosine => Inosine. Adenosine + H2O <=> Inosine + Ammonia (R01560, EC 3.5.4.4). Catalysed by adenosine deaminase: AXE84_02325; purine-nucleoside/S-methyl-5'-thioadenosine phosphorylase / adenosine deaminase: AXE84_09635.
5) Inosine <=> Hypoxanthine. Inosine + Orthophosphate <=> Hypoxanthine + alpha-D-Ribose 1-phosphate (R01863, EC 2.4.2.1). Catalysed by purine-nucleoside phosphorylase: AXE84_01065, AXE84_04130; purine-nucleoside/S-methyl-5'-thioadenosine phosphorylase / adenosine deaminase: AXE84_09635.
6) Hypoxanthine => Xanthine. Reaction R01768 or R01769. No gene is listed for this step.
7) Xanthine => Urate. Reaction R02103 or R02107. No gene is listed for this step.

## Guanine ribonucleotide degradation, GMP => Urate (module M00959, partly present)
1) GMP => Guanosine. GMP + H2O <=> Guanosine + Orthophosphate (R01227, EC 3.1.3.5). Catalysed by 5'-nucleotidase: AXE84_03095.
2) Guanosine <=> Guanine. Guanosine + Orthophosphate <=> Guanine + alpha-D-Ribose 1-phosphate (R02147, EC 2.4.2.1). Catalysed by purine-nucleoside phosphorylase: AXE84_01065, AXE84_04130; purine-nucleoside/S-methyl-5'-thioadenosine phosphorylase / adenosine deaminase: AXE84_09635.
3) Guanine => Xanthine. Reaction R01676. No gene is listed for this step.
4) Xanthine => Urate. Reaction R02103 or R02107. No gene is listed for this step.

## Further reactions
  D-Ribose 5-phosphate => 5-Phospho-alpha-D-ribose 1-diphosphate. ATP + D-Ribose 5-phosphate <=> AMP + 5-Phospho-alpha-D-ribose 1-diphosphate (R01049, EC 2.7.6.1). Catalysed by ribose-phosphate pyrophosphokinase: AXE84_06490.
  1-(5'-Phosphoribosyl)-5-amino-4-imidazolecarboxamide <=> 5-Amino-4-imidazolecarboxyamide. 1-(5'-Phosphoribosyl)-5-amino-4-imidazolecarboxamide + Diphosphate <=> 5-Amino-4-imidazolecarboxyamide + 5-Phospho-alpha-D-ribose 1-diphosphate (R04378, EC 2.4.2.7). Catalysed by adenine phosphoribosyltransferase: AXE84_10630.
  Hypoxanthine => IMP. IMP + Diphosphate <=> Hypoxanthine + 5-Phospho-alpha-D-ribose 1-diphosphate (R01132, EC 2.4.2.8). Catalysed by hypoxanthine phosphoribosyltransferase: AXE84_02780.
  Adenine <=> Deoxyadenosine. Deoxyadenosine + Orthophosphate <=> Adenine + 2-Deoxy-D-ribose 1-phosphate (R02557, EC 2.4.2.1). Catalysed by purine-nucleoside phosphorylase: AXE84_01065, AXE84_04130.
  dAMP <=> dADP. ATP + dAMP <=> ADP + dADP (R01547, EC 2.7.4.3). Catalysed by adenylate kinase: AXE84_02040.
  dAMP <=> Deoxyadenosine. dAMP + H2O <=> Deoxyadenosine + Orthophosphate (R02088, EC 3.1.3.5). Catalysed by 5'-nucleotidase: AXE84_03095.
  Deoxyadenosine => Deoxyinosine. Deoxyadenosine + H2O <=> Deoxyinosine + Ammonia (R02556, EC 3.5.4.4). Catalysed by adenosine deaminase: AXE84_02325.
  Deoxyinosine <=> Hypoxanthine. Deoxyinosine + Orthophosphate <=> Hypoxanthine + 2-Deoxy-D-ribose 1-phosphate (R02748, EC 2.4.2.1). Catalysed by purine-nucleoside phosphorylase: AXE84_01065, AXE84_04130.
  AMP <=> Adenine. AMP + Diphosphate <=> Adenine + 5-Phospho-alpha-D-ribose 1-diphosphate (R00190, EC 2.4.2.7). Catalysed by adenine phosphoribosyltransferase: AXE84_10630.
  Adenosine <=> Adenine. Adenosine + Orthophosphate <=> Adenine + alpha-D-Ribose 1-phosphate (R01561, EC 2.4.2.1). Catalysed by purine-nucleoside phosphorylase: AXE84_01065, AXE84_04130; purine-nucleoside/S-methyl-5'-thioadenosine phosphorylase / adenosine deaminase: AXE84_09635.
  Xanthine => Xanthosine 5'-phosphate. Xanthosine 5'-phosphate + Diphosphate <=> Xanthine + 5-Phospho-alpha-D-ribose 1-diphosphate (R02142, EC 2.4.2.8). Catalysed by hypoxanthine phosphoribosyltransferase: AXE84_02780.
  Xanthosine 5'-phosphate => Xanthosine. Xanthosine 5'-phosphate + H2O <=> Xanthosine + Orthophosphate (R02719, EC 3.1.3.5). Catalysed by 5'-nucleotidase: AXE84_03095.
  Xanthosine <=> Xanthine. Xanthosine + Orthophosphate <=> Xanthine + alpha-D-Ribose 1-phosphate (R02297, EC 2.4.2.1). Catalysed by purine-nucleoside phosphorylase: AXE84_01065, AXE84_04130.
  Urea => HCO3- + Ammonia. Urea + 2 H2O <=> HCO3- + 2 Ammonia (R13420, EC 3.5.1.5). Catalysed by urease subunit alpha: ureC (AXE84_01385); urease subunit beta: AXE84_01380; urease subunit gamma: AXE84_01375.
  Carbamoyl phosphate => HCO3- + Ammonia. ATP + Ammonia + HCO3- <=> ADP + Carbamoyl phosphate + H2O (R00150, EC 2.7.2.2). Catalysed by carbamate kinase: AXE84_10920.
  ATP => 3',5'-Cyclic AMP. ATP <=> 3',5'-Cyclic AMP + Diphosphate (R00089, EC 4.6.1.1). Catalysed by adenylate cyclase: AXE84_07590.
  ATP => dATP. ATP + Formate <=> dATP + CO2 + H2O (R11634, EC 1.1.98.6). Catalysed by ribonucleoside-triphosphate reductase (formate): AXE84_05580.
  Guanine => GMP. GMP + Diphosphate <=> Guanine + 5-Phospho-alpha-D-ribose 1-diphosphate (R01229, EC 2.4.2.8). Catalysed by hypoxanthine phosphoribosyltransferase: AXE84_02780.
  dGTP => dGMP. dGTP + H2O <=> dGMP + Diphosphate (R01855, EC 3.6.1.-). Catalysed by XTP/dITP diphosphohydrolase: AXE84_00570.
  dGMP <=> Deoxyguanosine. dGMP + H2O <=> Deoxyguanosine + Orthophosphate (R01968, EC 3.1.3.5). Catalysed by 5'-nucleotidase: AXE84_03095.
  dGMP <=> dGDP. ATP + dGMP <=> ADP + dGDP (R02090, EC 2.7.4.8). Catalysed by guanylate kinase: AXE84_10875.
  N6-Succino-2-amino-2'-deoxyadenylate => dZMP. N6-Succino-2-amino-2'-deoxyadenylate <=> dZMP + Fumarate (R12851, EC 4.3.2.2). Catalysed by adenylosuccinate lyase: AXE84_04435.
  dZMP => dZDP. dZMP + ATP <=> dZDP + ADP (R12852, EC 2.7.4.8). Catalysed by guanylate kinase: AXE84_10875.
  dZDP => dZTP. dZDP + ATP <=> dZTP + ADP (R12853, EC 2.7.4.6). Catalysed by nucleoside-diphosphate kinase: AXE84_09145.
  Deoxyguanosine <=> Guanine. Deoxyguanosine + Orthophosphate <=> Guanine + 2-Deoxy-D-ribose 1-phosphate (R01969, EC 2.4.2.1). Catalysed by purine-nucleoside phosphorylase: AXE84_01065, AXE84_04130.
  dGTP => Deoxyguanosine. dGTP + H2O <=> Deoxyguanosine + Triphosphate (R01856, EC 3.1.5.1). Catalysed by dGTPase: AXE84_10225.
  GTP => Guanosine 3'-diphosphate 5'-triphosphate. ATP + GTP <=> AMP + Guanosine 3'-diphosphate 5'-triphosphate (R00429, EC 2.7.6.5). Catalysed by GTP diphosphokinase / guanosine-3',5'-bis(diphosphate) 3'-diphosphatase: AXE84_10635; GTP pyrophosphokinase: AXE84_05665.
  Guanosine 3'-diphosphate 5'-triphosphate <=> Guanosine 3',5'-bis(diphosphate). Guanosine 3'-diphosphate 5'-triphosphate + H2O <=> Guanosine 3',5'-bis(diphosphate) + Orthophosphate (R03409, EC 3.6.1.11, 3.6.1.40). Catalysed by exopolyphosphatase / guanosine-5'-triphosphate,3'-diphosphate pyrophosphatase: AXE84_06550.
  Guanosine 3',5'-bis(diphosphate) <=> GDP. Guanosine 3',5'-bis(diphosphate) + H2O <=> GDP + Diphosphate (R00336, EC 3.1.7.2). Catalysed by GTP diphosphokinase / guanosine-3',5'-bis(diphosphate) 3'-diphosphatase: AXE84_10635.
  GTP => 3',5'-Cyclic GMP. GTP <=> 3',5'-Cyclic GMP + Diphosphate (R00434, EC 4.6.1.1). Catalysed by adenylate cyclase: AXE84_07590.
  GTP => dGTP. GTP + Formate <=> dGTP + CO2 + H2O (R11633, EC 1.1.98.6). Catalysed by ribonucleoside-triphosphate reductase (formate): AXE84_05580.
  IDP <=> ITP. ATP + IDP <=> ADP + ITP (R00722, EC 2.7.4.6). Catalysed by nucleoside-diphosphate kinase: AXE84_09145.
  ITP => IMP. ITP + H2O <=> IMP + Diphosphate (R00720, EC 3.6.1.66). Catalysed by XTP/dITP diphosphohydrolase: AXE84_00570.
  alpha-D-Ribose 1-phosphate <=> D-Ribose 5-phosphate (R01057, EC 5.4.2.2). Catalysed by phosphoglucomutase: AXE84_04355.
  XTP => Xanthosine 5'-phosphate. XTP + H2O <=> Xanthosine 5'-phosphate + Diphosphate (R02720, EC 3.6.1.66). Catalysed by XTP/dITP diphosphohydrolase: AXE84_00570.
  dIDP <=> dITP. ATP + dIDP <=> ADP + dITP (R03530, EC 2.7.4.6). Catalysed by nucleoside-diphosphate kinase: AXE84_09145.
  dITP => 2'-Deoxyinosine 5'-phosphate. dITP + H2O <=> 2'-Deoxyinosine 5'-phosphate + Diphosphate (R03531, EC 3.6.1.66). Catalysed by XTP/dITP diphosphohydrolase: AXE84_00570.
  Sulfate => Adenylyl sulfate. ATP + Sulfate <=> Diphosphate + Adenylyl sulfate (R00529, EC 2.7.7.4). Catalysed by sulfate adenylyltransferase subunit 1: AXE84_09025; sulfate adenylyltransferase subunit 2: AXE84_09030.

## Modules complete in this genome
  De novo purine biosynthesis, PRPP + glutamine => IMP (M00048)
  Adenine ribonucleotide biosynthesis, IMP => ADP,ATP (M00049)
  Guanine ribonucleotide biosynthesis, IMP => GDP,GTP (M00050)
  Deoxyribonucleotide biosynthesis, ADP/GDP/CDP/UDP => dATP/dGTP/dCTP/dUTP (M00053)
  PRPP biosynthesis, ribose-5P => PRPP (M00005)
